RNA biosynthesis > RNA polymerase II-dependent transcription > transcription initiation > TFIIf basal transcription factor heterodimer > subunit beta
Setaria italica, MapMan bin assignment (PLAZA 5.0)

Identifier: 15.3.3.4.2
Parent bin: RNA biosynthesis > RNA polymerase II-dependent transcription > transcription initiation > TFIIf basal transcription factor heterodimer

Genes assigned to this bin (3):
- Seita.5G334400
- Seita.3G184200
- Seita.5G335300
